Pathway: Nitrogen metabolism - Caldimonas brevitalea
KEGG pathway pbh00910
Organism: Caldimonas brevitalea (Prokaryotes > Bacteria > Betaproteobacteria > Caldimonas)
The steps and any description are KEGG's general ones. This genome's genes are matched to them by orthology.
Class: Metabolism > Energy metabolism

[Denitrification, nitrate => nitrogen (module M00529, complete in this genome)]
Step 1: Nitrate <=> Nitrite. Nitrite + Acceptor + H2O <=> Nitrate + Reduced acceptor (R00798, EC 1.7.99.-). Catalysed by assimilatory nitrate reductase catalytic subunit: nasA (AAW51_3255); nitrate reductase (cytochrome): napA (AAW51_1621); nitrate reductase (cytochrome), electron transfer subunit: napB (AAW51_1622).
Alternative to step 1: Nitrate => Nitrite. 2 Ferrocytochrome + Nitrate <=> 2 Ferricytochrome + Nitrite + H2O (R03071, EC 1.9.6.1). Catalysed by nitrate reductase (cytochrome): napA.
Step 2: Nitrite => Nitric oxide. Nitric oxide + H2O + Ferricytochrome c <=> Nitrite + Ferrocytochrome c + H+ (R00783, EC 1.7.2.1). Catalysed by nitrite reductase (NO-forming): nirK (AAW51_4183), AAW51_4186. Alternatively: Nitric oxide + H2O + Oxidized azurin <=> Nitrite + Reduced azurin + H+ (R00785, EC 1.7.2.1). Catalysed by nitrite reductase (NO-forming): nirK, AAW51_4186.
Step 3: Nitric oxide => Nitrous oxide. 2 Nitric oxide + 2 Ferrocytochrome c + 2 H+ <=> Nitrous oxide + 2 Ferricytochrome c + H2O (R00294, EC 1.7.2.5). Catalysed by nitric oxide reductase subunit C: norC (AAW51_4189); nitric oxide reductase subunit B: norB (AAW51_4190), norB (AAW51_4198).
Step 4: Nitrous oxide => Nitrogen. Nitrogen + 2 Ferricytochrome c + H2O <=> Nitrous oxide + 2 Ferrocytochrome c + 2 H+ (R02804, EC 1.7.2.4). Catalysed by nitrous-oxide reductase: nosZ (AAW51_4116).

[Assimilatory nitrate reduction, nitrate => ammonia (module M00531, complete in this genome)]
Step 1: Nitrate <=> Nitrite. Reaction R00798 (nasA, napA, napB), as in step 1 of module M00529.
Step 2: Nitrite => Ammonia. Ammonia + 3 NAD+ + 2 H2O <=> Nitrite + 3 NADH + 3 H+ (R00787, EC 1.7.1.15, 1.7.1.4). Catalysed by nitrite reductase (NADH) large subunit: nirB (AAW51_1876); nitrite reductase (NADH) small subunit: nirD (AAW51_1875); nitrite reductase [NAD(P)H] small subunit: nirD (AAW51_3254); nitrite reductase [NAD(P)H] large subunit: nirB (AAW51_3253). Alternatively: Ammonia + 3 NADP+ + 2 H2O <=> Nitrite + 3 NADPH + 3 H+ (R00789, EC 1.7.1.4). Catalysed by nitrite reductase [NAD(P)H] small subunit: nirD; nitrite reductase [NAD(P)H] large subunit: nirB.

[Further reactions]
Ammonia => L-Glutamine. ATP + L-Glutamate + Ammonia <=> ADP + Orthophosphate + L-Glutamine (R00253, EC 6.3.1.2). Catalysed by glutamine synthetase: glnA (AAW51_2985).
L-Glutamate <=> Ammonia. L-Glutamate + NAD+ + H2O <=> 2-Oxoglutarate + Ammonia + NADH + H+ (R00243, EC 1.4.1.3). Catalysed by glutamate dehydrogenase (NAD(P)+): AAW51_3907.
L-Glutamate <=> Ammonia. L-Glutamate + NADP+ + H2O <=> 2-Oxoglutarate + Ammonia + NADPH + H+ (R00248, EC 1.4.1.13, 1.4.1.3). Catalysed by glutamate dehydrogenase (NAD(P)+): AAW51_3907; glutamate synthase (NADPH) large chain: gltB (AAW51_0964); glutamate synthase (NADPH) small chain: gltD (AAW51_0965).
L-Glutamine => L-Glutamate. 2 L-Glutamate + NADP+ <=> L-Glutamine + 2-Oxoglutarate + NADPH + H+ (R00114, EC 1.4.1.13). Catalysed by glutamate synthase (NADPH) large chain: gltB; glutamate synthase (NADPH) small chain: gltD.
CO2 => HCO3-. HCO3- + H+ <=> CO2 + H2O (R10092, EC 4.2.1.1). Catalysed by carbonic anhydrase: cynT (AAW51_1651), cynT (AAW51_4701); carbonic anhydrase: cah (AAW51_2970).
HCO3- + Cyanate => Carbamate. Cyanate + H+ + HCO3- <=> CO2 + Carbamate (R03546, EC 4.2.1.104). Catalysed by cyanate lyase: cynS (AAW51_3698).
2-Nitropropane => Nitrite. Ethylnitronate + Oxygen + Reduced FMN <=> Acetaldehyde + Nitrite + FMN + H2O (R00025, EC 1.13.12.16). Catalysed by nitronate monooxygenase: ncd2 (AAW51_1915), ncd2 (AAW51_4377), ncd2 (AAW51_5484).

[Other genes on the map]
AAW51_3251: MFS transporter [K02575]
nrtA (AAW51_1725): nitrate transporter [K15576]
nrtA (AAW51_3694): nitrate ABC transporter substrate-binding protein [K15576]
nrtA (AAW51_3695): nitrate ABC transporter substrate-binding protein [K15576]
nrtB (AAW51_1724): nitrate ABC transporter permease [K15577]
nrtB (AAW51_3696): nitrate ABC transporter permease [K15577]
nrtC (AAW51_1723): nitrate ABC transporter ATP-binding protein [K15578; EC 7.3.2.4]
nrtC (AAW51_3697): nitrate ABC transporter ATPase [K15578; EC 7.3.2.4]

[Modules complete in this genome]
Denitrification, nitrate => nitrogen (M00529)
Assimilatory nitrate reduction, nitrate => ammonia (M00531)
Dissimilatory nitrate reduction, nitrate => ammonia (M00530)
